# Sulfur metabolism - Streptococcus viridans
KEGG pathway svf00920
Organism: Streptococcus viridans (Prokaryotes > Bacteria > Bacilli > Streptococcus)
Derived from the reference map by orthology, which does not show that the pathway is active here.
Class: Metabolism > Energy metabolism

[Cysteine biosynthesis, serine => cysteine (module M00021, complete in this genome)]
Step 1: L-Serine => O-Acetyl-L-serine. L-Serine + Acetyl-CoA <=> O-Acetyl-L-serine + CoA (R00586, EC 2.3.1.30). Catalysed by serine O-acetyltransferase: cysE (NCTC3166_01710).
Step 2: O-Acetyl-L-serine + Hydrogen sulfide => L-Cysteine. O-Acetyl-L-serine + Hydrogen sulfide <=> L-Cysteine + Acetate (R00897, EC 2.5.1.47). Catalysed by cysteine synthase: cysK (NCTC3166_00524).

[Further reactions]
* 3'-Phosphoadenylyl sulfate => Adenylyl sulfate. 3'-Phosphoadenylyl sulfate + H2O <=> Adenylyl sulfate + Orthophosphate (R00508, EC 3.1.3.7). Catalysed by bifunctional oligoribonuclease and PAP phosphatase NrnA: nrnA (NCTC3166_00928).
* O-Succinyl-L-homoserine + Hydrogen sulfide => Succinate + L-Homocysteine. O-Succinyl-L-homoserine + Hydrogen sulfide <=> L-Homocysteine + Succinate (R01288, EC 2.5.1.48). Catalysed by cystathionine gamma-synthase: metC (NCTC3166_01490).
* L-Homoserine => O-Succinyl-L-homoserine. Succinyl-CoA + L-Homoserine <=> CoA + O-Succinyl-L-homoserine (R01777, EC 2.3.1.46). Catalysed by homoserine O-succinyltransferase/O-acetyltransferase: metA (NCTC3166_00876).

[Modules complete in this genome]
* Cysteine biosynthesis, serine => cysteine (M00021)
